# RNA processing > organelle machinery > RNA modification > C-to-U RNA editing > PPR-type RNA editing factor activities > RNA editing factor (GRS1/EMP9)

Organism: Aquilegia oxysepala
Source: MapMan bin assignment (PLAZA 5.0)

Genes assigned to this bin (1):
- Aqoxy7G02249

Identifier: 16.11.3.3.4.37
Parent bin: RNA processing > organelle machinery > RNA modification > C-to-U RNA editing > PPR-type RNA editing factor activities
